Pathway: Pyruvate metabolism - Pyramidobacter sp. YE332
KEGG pathway pyy00620
Organism: Pyramidobacter sp. YE332 (Prokaryotes > Bacteria > Synergistota > Pyramidobacter)
The steps and any description are KEGG's general ones. This genome's genes are matched to them by orthology.
Class: Metabolism > Carbohydrate metabolism

Pyruvate oxidation, pyruvate => acetyl-CoA (module M00307, complete in this genome)
Step 1: Pyruvate + Thiamin diphosphate => 2-(alpha-Hydroxyethyl)thiamine diphosphate. Reaction R00014. No gene is listed for this step.
Step 2: 2-(alpha-Hydroxyethyl)thiamine diphosphate + Enzyme N6-(lipoyl)lysine => [Dihydrolipoyllysine-residue acetyltransferase] S-acetyldihydrolipoyllysine + Thiamin diphosphate. Reaction R03270. No gene is listed for this step.
Step 3: [Dihydrolipoyllysine-residue acetyltransferase] S-acetyldihydrolipoyllysine <=> Acetyl-CoA + Enzyme N6-(dihydrolipoyl)lysine. Acetyl-CoA + Enzyme N6-(dihydrolipoyl)lysine <=> CoA + [Dihydrolipoyllysine-residue acetyltransferase] S-acetyldihydrolipoyllysine (R02569, EC 2.3.1.12). Catalysed by pyruvate dehydrogenase E2 component (dihydrolipoyllysine-residue acetyltransferase): RAH42_08440.
- Alternative to steps 1-3: Pyruvate => Acetyl-CoA. Pyruvate + CoA + NAD+ <=> Acetyl-CoA + CO2 + NADH + H+ (R00209, EC 1.2.1.104). Catalysed by dihydrolipoyl dehydrogenase: RAH42_02125, lpdA (RAH42_08435); pyruvate dehydrogenase E2 component (dihydrolipoyllysine-residue acetyltransferase): RAH42_08440. Alternatively: 2 Reduced ferredoxin + Acetyl-CoA + CO2 + 2 H+ <=> 2 Oxidized ferredoxin + Pyruvate + CoA (R01196, EC 1.2.7.1, 1.2.7.11). Catalysed by 2-oxoglutarate/2-oxoacid ferredoxin oxidoreductase subunit alpha: vorB (RAH42_05645), RAH42_08075; 2-oxoglutarate/2-oxoacid ferredoxin oxidoreductase subunit beta: RAH42_05640, RAH42_08070; pyruvate-ferredoxin/flavodoxin oxidoreductase: nifJ (RAH42_05670), nifJ (RAH42_08750). Alternatively: Pyruvate + CoA + Oxidized flavodoxin <=> Acetyl-CoA + CO2 + Reduced flavodoxin (R10866, EC 1.2.8.1). Catalysed by pyruvate-ferredoxin/flavodoxin oxidoreductase: nifJ.
Step 4: Enzyme N6-(dihydrolipoyl)lysine <=> Enzyme N6-(lipoyl)lysine. Enzyme N6-(dihydrolipoyl)lysine + NAD+ <=> Enzyme N6-(lipoyl)lysine + NADH + H+ (R07618, EC 1.8.1.4). Catalysed by dihydrolipoyl dehydrogenase: RAH42_02125, lpdA.

Further reactions
- Acetyl phosphate <=> Acetate. ATP + Acetate <=> ADP + Acetyl phosphate (R00315, EC 2.7.2.1). Catalysed by acetate kinase: RAH42_08205.
- Pyruvate <=> Phosphoenolpyruvate. ATP + Pyruvate + H2O <=> AMP + Phosphoenolpyruvate + Orthophosphate (R00199, EC 2.7.9.2). Catalysed by pyruvate, water dikinase: ppsA (RAH42_05790).
- Phosphoenolpyruvate => Pyruvate. ATP + Pyruvate <=> ADP + Phosphoenolpyruvate (R00200, EC 2.7.1.40). Catalysed by pyruvate kinase: pyk (RAH42_08400).
- Acetyl-CoA => Acetoacetyl-CoA. 2 Acetyl-CoA <=> CoA + Acetoacetyl-CoA (R00238, EC 2.3.1.9). Catalysed by acetyl-CoA C-acetyltransferase: RAH42_12325.
- (S)-Malate <=> Pyruvate. (S)-Malate + NAD+ <=> Pyruvate + CO2 + NADH + H+ (R00214, EC 1.1.1.38). Catalysed by malate dehydrogenase (oxaloacetate-decarboxylating): RAH42_10195.
- Pyruvate => Oxaloacetate. ATP + Pyruvate + HCO3- <=> ADP + Orthophosphate + Oxaloacetate (R00344, EC 6.4.1.1). Catalysed by pyruvate carboxylase subunit B: RAH42_07655.
- Acetate <=> Acetyl-CoA. Succinyl-CoA + Acetate <=> Acetyl-CoA + Succinate (R10343, EC 2.8.3.18). Catalysed by succinyl-CoA:acetate CoA-transferase: RAH42_01770.
- Oxaloacetate <=> Phosphoenolpyruvate. ATP + Oxaloacetate <=> ADP + Phosphoenolpyruvate + CO2 (R00341, EC 4.1.1.49). Catalysed by phosphoenolpyruvate carboxykinase (ATP): RAH42_02605.
- Phosphoenolpyruvate => Pyruvate. Nucleoside triphosphate + Pyruvate <=> NDP + Phosphoenolpyruvate (R02320, EC 2.7.1.40). Catalysed by pyruvate kinase: pyk.
- Oxaloacetate => Pyruvate. Oxaloacetate + 2 Sodium cation <=> Pyruvate + CO2 + 2 Sodium cation (R12212, EC 7.2.4.2). Catalysed by carboxybiotin decarboxylase: RAH42_00735, RAH42_08305.
- (S)-Malate <=> Fumarate. (S)-Malate <=> Fumarate + H2O (R01082, EC 4.2.1.2). Catalysed by fumarate hydratase, class II: fumC (RAH42_09955).
- (S)-Lactate <=> (R)-Lactate (R01450, EC 5.1.2.1). Catalysed by lactate racemase: RAH42_02260.
- (R)-S-Lactoylglutathione => (R)-Lactate. (R)-S-Lactoylglutathione + H2O <=> Glutathione + (R)-Lactate (R01736, EC 3.1.2.6). Catalysed by hydroxyacylglutathione hydrolase: RAH42_11225.
- (R)-S-Lactoylglutathione <=> Methylglyoxal. (R)-S-Lactoylglutathione <=> Glutathione + Methylglyoxal (R02530, EC 4.4.1.5). Catalysed by lactoylglutathione lyase: RAH42_04800, RAH42_06280.

Modules complete in this genome
- Pyruvate oxidation, pyruvate => acetyl-CoA (M00307)
